Alpha-ribazole biosynthesis in Paenibacillus naphthalenovorans

Class: Nucleoside biosynthesis. Proteins placed by automatic annotation (unreviewed entries).

Sub-pathway: alpha-ribazole from 5,6-dimethylbenzimidazole
Step 1 of 2: nicotinate-nucleotide--dimethylbenzimidazole phosphoribosyltransferase (EC 2.4.2.21). Genes: cobT (IJ22_31310, A0A0U2W7W8)
  5,6-dimethylbenzimidazole + nicotinate beta-D-ribonucleotide = alpha-ribazole 5'-phosphate + nicotinate + H(+) [RHEA:11196]
